Organism: Chara braunii
Source: MapMan bin assignment (PLAZA 5.0)

Genes assigned to this bin (1):
- CBR_g32029

MapMan bin: Chromatin organisation > nucleosome remodeling > INO80 chromatin remodeling complex > component ARP5
Identifier: 12.4.3.2
Parent bin: Chromatin organisation > nucleosome remodeling > INO80 chromatin remodeling complex
